Pathway: Peptidoglycan biosynthesis - Gloeothece citriformis
KEGG pathway cyc00550
Organism: Gloeothece citriformis (Prokaryotes > Bacteria > Cyanobacteriota > Gloeothece)
Projected from a reference pathway through KEGG orthologs, so not all of it need apply to this organism.
Class: Metabolism > Glycan biosynthesis and metabolism

[Reactions]
- UDP-N-acetyl-alpha-D-glucosamine => UDP-N-acetyl-3-(1-carboxyvinyl)-D-glucosamine. Phosphoenolpyruvate + UDP-N-acetyl-alpha-D-glucosamine <=> UDP-N-acetyl-3-(1-carboxyvinyl)-D-glucosamine + Orthophosphate (R00660, EC 2.5.1.7). Catalysed by UDP-N-acetylglucosamine 1-carboxyvinyltransferase: PCC7424_1801.
- UDP-N-acetyl-3-(1-carboxyvinyl)-D-glucosamine => UDP-N-acetylmuramate. UDP-N-acetylmuramate + NAD+ <=> UDP-N-acetyl-3-(1-carboxyvinyl)-D-glucosamine + NADH + H+ (R03191, EC 1.3.1.98). Catalysed by UDP-N-acetylmuramate dehydrogenase: PCC7424_2223.
- UDP-N-acetylmuramate => UDP-N-acetylmuramoyl-L-alanine. ATP + UDP-N-acetylmuramate + L-Alanine <=> ADP + Orthophosphate + UDP-N-acetylmuramoyl-L-alanine (R03193, EC 6.3.2.8). Catalysed by UDP-N-acetylmuramate--alanine ligase: PCC7424_2222.
- UDP-N-acetylmuramoyl-L-alanine => UDP-N-acetylmuramoyl-L-alanyl-D-glutamate. ATP + UDP-N-acetylmuramoyl-L-alanine + D-Glutamate <=> ADP + Orthophosphate + UDP-N-acetylmuramoyl-L-alanyl-D-glutamate (R02783, EC 6.3.2.9). Catalysed by UDP-N-acetylmuramoylalanine--D-glutamate ligase: PCC7424_5165.
- UDP-N-acetylmuramoyl-L-alanyl-gamma-D-glutamyl-L-lysine + D-Alanyl-D-alanine => UDPMurNAc(oyl-L-Ala-D-gamma-Glu-L-Lys-D-Ala-D-Ala). ATP + UDP-N-acetylmuramoyl-L-alanyl-gamma-D-glutamyl-L-lysine + D-Alanyl-D-alanine <=> ADP + Orthophosphate + UDPMurNAc(oyl-L-Ala-D-gamma-Glu-L-Lys-D-Ala-D-Ala) (R04573, EC 6.3.2.10). Catalysed by UDP-N-acetylmuramoyl-tripeptide--D-alanyl-D-alanine ligase: PCC7424_2000.
- UDPMurNAc(oyl-L-Ala-D-gamma-Glu-L-Lys-D-Ala-D-Ala) + di-trans,poly-cis-Undecaprenyl phosphate => MurAc(oyl-L-Ala-D-gamma-Glu-L-Lys-D-Ala-D-Ala)-diphospho-undecaprenol. UDPMurNAc(oyl-L-Ala-D-gamma-Glu-L-Lys-D-Ala-D-Ala) + di-trans,poly-cis-Undecaprenyl phosphate <=> UMP + MurAc(oyl-L-Ala-D-gamma-Glu-L-Lys-D-Ala-D-Ala)-diphospho-undecaprenol (R05629, EC 2.7.8.13). Catalysed by phospho-N-acetylmuramoyl-pentapeptide-transferase: PCC7424_0466.
- MurAc(oyl-L-Ala-D-gamma-Glu-L-Lys-D-Ala-D-Ala)-diphospho-undecaprenol => Undecaprenyl-diphospho-N-acetylmuramoyl-(N-acetylglucosamine)-L-alanyl-gamma-D-glutamyl-L-lysyl-D-alanyl-D-alanine. MurAc(oyl-L-Ala-D-gamma-Glu-L-Lys-D-Ala-D-Ala)-diphospho-undecaprenol + UDP-N-acetyl-alpha-D-glucosamine <=> Undecaprenyl-diphospho-N-acetylmuramoyl-(N-acetylglucosamine)-L-alanyl-gamma-D-glutamyl-L-lysyl-D-alanyl-D-alanine + UDP (R05662, EC 2.4.1.227). Catalysed by UDP-N-acetylglucosamine--N-acetylmuramyl-(pentapeptide) pyrophosphoryl-undecaprenol N-acetylglucosamine transferase: PCC7424_3506.
- Undecaprenyl-diphospho-N-acetylmuramoyl-(N-acetylglucosamine)-L-alanyl-gamma-D-glutamyl-L-lysyl-D-alanyl-D-alanine => Undecaprenyl-diphospho-N-acetylmuramoyl-(N-acetylglucosamine)-L-alanyl-D-isoglutaminyl-L-lysyl-D-alanyl-D-alanine. ATP + Undecaprenyl-diphospho-N-acetylmuramoyl-(N-acetylglucosamine)-L-alanyl-gamma-D-glutamyl-L-lysyl-D-alanyl-D-alanine + Ammonia <=> ADP + Orthophosphate + Undecaprenyl-diphospho-N-acetylmuramoyl-(N-acetylglucosamine)-L-alanyl-D-isoglutaminyl-L-lysyl-D-alanyl-D-alanine (R05030, EC 6.3.5.13). Catalysed by lipid II isoglutaminyl synthase (glutamine-hydrolysing): PCC7424_1558; lipid II isoglutaminyl synthase (glutamine-hydrolysing): PCC7424_1559.
- UDP-N-acetylmuramoyl-L-alanyl-D-glutamate => UDP-N-acetylmuramoyl-L-alanyl-gamma-D-glutamyl-meso-2,6-diaminopimelate. ATP + UDP-N-acetylmuramoyl-L-alanyl-D-glutamate + meso-2,6-Diaminoheptanedioate <=> ADP + Orthophosphate + UDP-N-acetylmuramoyl-L-alanyl-gamma-D-glutamyl-meso-2,6-diaminopimelate (R02788, EC 6.3.2.13). Catalysed by UDP-N-acetylmuramoyl-L-alanyl-D-glutamate--2,6-diaminopimelate ligase: PCC7424_4221.
- UDP-N-acetylmuramoyl-L-alanyl-gamma-D-glutamyl-meso-2,6-diaminopimelate + D-Alanyl-D-alanine => UDP-N-acetylmuramoyl-L-alanyl-D-glutamyl-6-carboxy-L-lysyl-D-alanyl-D-alanine. ATP + UDP-N-acetylmuramoyl-L-alanyl-gamma-D-glutamyl-meso-2,6-diaminopimelate + D-Alanyl-D-alanine <=> ADP + Orthophosphate + UDP-N-acetylmuramoyl-L-alanyl-D-glutamyl-6-carboxy-L-lysyl-D-alanyl-D-alanine (R04617, EC 6.3.2.10). Catalysed by UDP-N-acetylmuramoyl-tripeptide--D-alanyl-D-alanine ligase: PCC7424_2000.
- UDP-N-acetylmuramoyl-L-alanyl-D-glutamyl-6-carboxy-L-lysyl-D-alanyl-D-alanine + di-trans,poly-cis-Undecaprenyl phosphate => Undecaprenyl-diphospho-N-acetylmuramoyl-L-alanyl-D-glutamyl-meso-2,6-diaminopimeloyl-D-alanyl-D-alanine. UDP-N-acetylmuramoyl-L-alanyl-D-glutamyl-6-carboxy-L-lysyl-D-alanyl-D-alanine + di-trans,poly-cis-Undecaprenyl phosphate <=> UMP + Undecaprenyl-diphospho-N-acetylmuramoyl-L-alanyl-D-glutamyl-meso-2,6-diaminopimeloyl-D-alanyl-D-alanine (R05630, EC 2.7.8.13). Catalysed by phospho-N-acetylmuramoyl-pentapeptide-transferase: PCC7424_0466.
- Undecaprenyl-diphospho-N-acetylmuramoyl-L-alanyl-D-glutamyl-meso-2,6-diaminopimeloyl-D-alanyl-D-alanine => Undecaprenyl-diphospho-N-acetylmuramoyl-(N-acetylglucosamine)-L-alanyl-D-glutamyl-meso-2,6-diaminopimeloyl-D-alanyl-D-alanine. Undecaprenyl-diphospho-N-acetylmuramoyl-L-alanyl-D-glutamyl-meso-2,6-diaminopimeloyl-D-alanyl-D-alanine + UDP-N-acetyl-alpha-D-glucosamine <=> Undecaprenyl-diphospho-N-acetylmuramoyl-(N-acetylglucosamine)-L-alanyl-D-glutamyl-meso-2,6-diaminopimeloyl-D-alanyl-D-alanine + UDP (R05032, EC 2.4.1.227). Catalysed by UDP-N-acetylglucosamine--N-acetylmuramyl-(pentapeptide) pyrophosphoryl-undecaprenol N-acetylglucosamine transferase: PCC7424_3506.
- UDP-N-acetyl-3-(1-carboxyvinyl)-D-glucosamine => UDP-N-acetylmuramate. UDP-N-acetylmuramate + NADP+ <=> UDP-N-acetyl-3-(1-carboxyvinyl)-D-glucosamine + NADPH + H+ (R03192, EC 1.3.1.98). Catalysed by UDP-N-acetylmuramate dehydrogenase: PCC7424_2223.
- D-Alanine <=> D-Alanyl-D-alanine. ATP + 2 D-Alanine <=> ADP + Orthophosphate + D-Alanyl-D-alanine (R01150, EC 6.3.2.4). Catalysed by D-alanine-D-alanine ligase: PCC7424_0104.
- trans,trans-Farnesyl diphosphate => di-trans,poly-cis-Undecaprenyl diphosphate. trans,trans-Farnesyl diphosphate + 8 Isopentenyl diphosphate <=> di-trans,poly-cis-Undecaprenyl diphosphate + 8 Diphosphate (R06447, EC 2.5.1.31). Catalysed by undecaprenyl diphosphate synthase: PCC7424_0844.
- di-trans,poly-cis-Undecaprenyl diphosphate => di-trans,poly-cis-Undecaprenyl phosphate. di-trans,poly-cis-Undecaprenyl diphosphate + H2O <=> di-trans,poly-cis-Undecaprenyl phosphate + Orthophosphate (R05627, EC 3.6.1.27). Catalysed by undecaprenyl-diphosphatase: PCC7424_4191.

[Other genes on the map]
- PCC7424_2904: penicillin-binding protein, 1A family [K05366; EC 2.4.99.28, 3.4.16.4]
- PCC7424_3025: cell cycle protein [K03588; EC 2.4.99.28]
- PCC7424_3056: rod shape-determining protein RodA [K05837; EC 2.4.99.28]
- PCC7424_2896: penicillin-binding protein 2 [K05515; EC 3.4.16.4]
- PCC7424_1853: Peptidoglycan glycosyltransferase [K03587; EC 3.4.16.4]
- PCC7424_2382: peptidase S13 D-Ala-D-Ala carboxypeptidase C [K07259; EC 3.4.16.4, 3.4.21.-]
- PCC7424_4333: D-alanyl-D-alanine carboxypeptidase/D-alanyl-D-alanine-endopeptidase [K07259; EC 3.4.16.4, 3.4.21.-]
- PCC7424_1196: peptidase M15B and M15C DD-carboxypeptidase VanY/endolysin [K07260; EC 3.4.17.14]
